Proline biosynthesis in Couchioplanes caeruleus TL65

Genome GCF_023499255.1 (Actinomycetota); 3 of 4 orthologous groups present.

- ProB, Glutamate 5-kinase (COG0263; EC 2.7.2.11): COUCH_RS35605 (WP_249609526.1, 370 aa)
  L-glutamate + ATP = L-glutamyl 5-phosphate + ADP
- ProA, Gamma-glutamyl phosphate reductase (COG0014; EC 1.2.1.41): COUCH_RS35610 (WP_249609527.1, 412 aa)
  L-glutamate 5-semialdehyde + phosphate + NADP(+) = L-glutamyl 5-phosphate + NADPH + H(+)
- ProC, Pyrroline-5-carboxylate reductase (COG0345; EC 1.5.1.2): COUCH_RS30050 (WP_249608573.1, 268 aa)
  (1) L-proline + NAD(+) = (S)-1-pyrroline-5-carboxylate + NADH + 2 H(+). (2) L-proline + NADP(+) = (S)-1-pyrroline-5-carboxylate + NADPH + 2 H(+)
Not found in this genome: OCDMu (COG2423)
